Phosphonate and phosphinate metabolism - Rhizobium jaguaris
KEGG pathway rjg00440
Organism: Rhizobium jaguaris (Prokaryotes > Bacteria > Alphaproteobacteria > Rhizobium)
Derived from the reference map by orthology, which does not show that the pathway is active here.
Class: Metabolism > Metabolism of other amino acids

[Reactions]
- Phosphoenolpyruvate <=> 3-Phosphonopyruvate (R00661, EC 5.4.2.9). Catalysed by phosphoenolpyruvate phosphomutase: aepX (CCGE525_35255).
- Methylphosphonate => alpha-D-Ribose 1-methylphosphonate 5-triphosphate. ATP + Methylphosphonate <=> alpha-D-Ribose 1-methylphosphonate 5-triphosphate + Adenine (R10185, EC 2.7.8.37). Catalysed by alpha-D-ribose 1-methylphosphonate 5-triphosphate synthase subunit PhnL: phnL (CCGE525_01290), phnL (CCGE525_02000); alpha-D-ribose 1-methylphosphonate 5-triphosphate synthase subunit PhnI: CCGE525_02015; alpha-D-ribose 1-methylphosphonate 5-triphosphate synthase subunit PhnH: phnH (CCGE525_01310), phnH (CCGE525_02020); alpha-D-ribose 1-methylphosphonate 5-triphosphate synthase subunit PhnG: phnG (CCGE525_01315), phnG (CCGE525_02025).
- alpha-D-Ribose 1-methylphosphonate 5-triphosphate => alpha-D-Ribose 1-methylphosphonate 5-phosphate. alpha-D-Ribose 1-methylphosphonate 5-triphosphate + H2O <=> alpha-D-Ribose 1-methylphosphonate 5-phosphate + Diphosphate (R10186, EC 3.6.1.63). Catalysed by alpha-D-ribose 1-methylphosphonate 5-triphosphate diphosphatase: CCGE525_01255, CCGE525_01995.
- alpha-D-Ribose 1-methylphosphonate 5-phosphate => Methane + alpha-D-Ribose 1,2-cyclic phosphate 5-phosphate. alpha-D-Ribose 1-methylphosphonate 5-phosphate + S-Adenosyl-L-methionine + Reduced acceptor <=> alpha-D-Ribose 1,2-cyclic phosphate 5-phosphate + Methane + L-Methionine + 5'-Deoxyadenosine + Acceptor (R10204, EC 4.7.1.1). Catalysed by alpha-D-ribose 1-methylphosphonate 5-phosphate C-P lyase: CCGE525_01300, CCGE525_02010.
- alpha-D-Ribose 1,2-cyclic phosphate 5-phosphate => D-Ribose 1,5-bisphosphate. alpha-D-Ribose 1,2-cyclic phosphate 5-phosphate + H2O <=> D-Ribose 1,5-bisphosphate (R10205, EC 3.1.4.55). Catalysed by phosphoribosyl 1,2-cyclic phosphate phosphodiesterase: CCGE525_10425.
